Valine, leucine, and isoleucine metabolism in Corynebacterium phocae M408 89 1
Subsystem of EMBL GEMs Corynebacterium phocae M408 89 1, a genome-scale metabolic model of Corynebacterium phocae M408 89 1. It holds 14 reactions and 11 genes.
The model file names no subsystems; reactions are grouped by the subsystem or pathway that their identifiers have in BiGG, VMH, KEGG or MetaCyc, so a group may be only a fragment of its pathway.

- H+ + 2 Pyruvate → (S)-2-Acetolactate + CO2 in the cytosol. Acetolactate synthase (EC 2.2.1.6), encoded by WP_075734499.1 and WP_075734501.1.
- (R)-2,3-Dihydroxy-3-methylbutanoate → 3-Methyl-2-oxobutanoate + H2O in the cytosol. Dihydroxy-acid dehydratase (2,3-dihydroxy-3-methylbutanoate) (EC 4.2.1.9), encoded by WP_075734505.1.
- 3-Methyl-2-oxobutanoate + Acetyl-CoA + H2O → 3-Carboxy-3-hydroxy-4-methylpentanoate + CoA + H+ in the cytosol. 2-isopropylmalate synthase (EC 2.3.3.13), encoded by WP_075732459.1.
- 2-Isopropylmaleate + H2O ⇌ 3-Carboxy-3-hydroxy-4-methylpentanoate in the cytosol. 2-isopropylmalate hydratase (EC 4.2.1.33), encoded by WP_075734289.1 and WP_075736565.1.
- 2-Oxoglutarate + L-Valine ⇌ 3-Methyl-2-oxobutanoate + L-Glutamate in the cytosol. Valine transaminase (EC 2.6.1.6), encoded by WP_075733436.1.
- 2-Oxoglutarate + L-Isoleucine ⇌ (S)-3-Methyl-2-oxopentanoate + L-Glutamate in the cytosol. Isoleucine transaminase (EC 2.6.1.42), encoded by WP_075733436.1.
- 2-Oxoglutarate + L-Leucine ⇌ 4-Methyl-2-oxopentanoate + L-Glutamate in the cytosol. Leucine transaminase (EC 2.6.1.67), encoded by WP_075733436.1.
- 3-Carboxy-2-hydroxy-4-methylpentanoate + NAD+ → 3-Carboxy-4-methyl-2-oxopentanoate + H+ + NADH in the cytosol. 3-isopropylmalate dehydrogenase (EC 1.1.1.85), encoded by WP_075734383.1.
- 3-Carboxy-4-methyl-2-oxopentanoate + H+ → 4-Methyl-2-oxopentanoate + CO2 in the cytosol. 2-Oxo-4-methyl-3-carboxypentanoate decarboxylation (EC 1.1.1.85), spontaneous (no gene).
- 3-Carboxy-2-hydroxy-4-methylpentanoate ⇌ 2-Isopropylmaleate + H2O in the cytosol. 3-isopropylmalate dehydratase (EC 4.2.1.33), encoded by WP_075734289.1 and WP_075736565.1.
- L-Threonine → 2-Oxobutanoate + Ammonium in the cytosol. L-threonine deaminase (EC 4.3.1.19), encoded by WP_075733905.1 or WP_075736483.1.
- 2-Oxobutanoate + H+ + Pyruvate → (S)-2-Aceto-2-hydroxybutanoate + CO2 in the cytosol. 2-aceto-2-hydroxybutanoate synthase (EC 2.2.1.6), no gene assigned.
- (S)-2-Aceto-2-hydroxybutanoate + H+ + NADPH ⇌ (R)-2,3-Dihydroxy-3-methylpentanoate + NADP+ in the cytosol. Ketol-acid reductoisomerase (2-Acetolactate) (EC 1.1.1.86), encoded by WP_075734497.1.
- (R)-2,3-Dihydroxy-3-methylpentanoate → (S)-3-Methyl-2-oxopentanoate + H2O in the cytosol. Dihydroxy-acid dehydratase (2,3-dihydroxy-3-methylpentanoate) (EC 4.2.1.9), encoded by WP_075734505.1.

Genes: WP_075734499.1, WP_075734501.1, WP_075734505.1, WP_075733436.1, WP_075734383.1, WP_075734289.1, WP_075736565.1, WP_075732459.1, WP_075734497.1, WP_075733905.1, WP_075736483.1